Tryptophan metabolism - Paenibacillus ihbetae
KEGG pathway pib00380
Organism: Paenibacillus ihbetae (Prokaryotes > Bacteria > Bacilli > Paenibacillus)
Projected from a reference pathway through KEGG orthologs, so not all of it need apply to this organism.
Only part of this genome's gene assignments is listed here.
Class: Metabolism > Amino acid metabolism

[Reactions]
- 3-Hydroxyanthranilate => Cinnavalininate. 2 3-Hydroxyanthranilate + 4 Oxygen <=> Cinnavalininate + 2 Superoxide + 2 Hydrogen peroxide + 2 H+ (R02670, EC 1.11.1.6). Catalysed by catalase: BBD41_15925, BBD41_16025, BBD41_27435.
- Indole-3-acetaldehyde => Indole-3-acetate. Indole-3-acetaldehyde + NAD+ + H2O <=> Indole-3-acetate + NADH + H+ (R02678, EC 1.2.1.3). Catalysed by aldehyde dehydrogenase (NAD+): BBD41_18980.
- (Indol-3-yl)acetamide => Indole-3-acetate. (Indol-3-yl)acetamide + H2O <=> Indole-3-acetate + Ammonia (R03096, EC 3.5.1.4). Catalysed by amidase: BBD41_26050.
- 3-Hydroxykynurenamine => 4,8-Dihydroxyquinoline. 3-Hydroxykynurenamine + Oxygen <=> 4,8-Dihydroxyquinoline + Ammonia + Hydrogen peroxide (R04907, EC 1.4.3.4). Catalysed by monoamine oxidase: BBD41_28780.
- 2-Oxoadipate => Glutaryl-CoA. 2-Oxoadipate + CoA + NAD+ <=> Glutaryl-CoA + CO2 + NADH + H+ (R01933, EC 1.2.1.-). Catalysed by dihydrolipoyl dehydrogenase: BBD41_02860, BBD41_04460; 2-oxoglutarate dehydrogenase E2 component (dihydrolipoamide succinyltransferase): BBD41_25400.
- 5-Hydroxykynurenamine => 4,6-Dihydroxyquinoline. 5-Hydroxykynurenamine + H2O + Oxygen <=> 4,6-Dihydroxyquinoline + Ammonia + Hydrogen peroxide + H2O (R04908, EC 1.4.3.4). Catalysed by monoamine oxidase: BBD41_28780.
- Serotonin => 5-Hydroxyindoleacetaldehyde. Serotonin + H2O + Oxygen <=> 5-Hydroxyindoleacetaldehyde + Ammonia + Hydrogen peroxide (R02908, EC 1.4.3.4). Catalysed by monoamine oxidase: BBD41_28780.
- 5-Hydroxyindoleacetaldehyde => 5-Hydroxyindoleacetate. 5-Hydroxyindoleacetaldehyde + NAD+ + H2O <=> 5-Hydroxyindoleacetate + H+ + NADH (R04903, EC 1.2.1.3). Catalysed by aldehyde dehydrogenase (NAD+): BBD41_18980.
- Tryptamine => Indole-3-acetaldehyde. Tryptamine + H2O + Oxygen <=> Indole-3-acetaldehyde + Ammonia + Hydrogen peroxide (R02173, EC 1.4.3.4). Catalysed by monoamine oxidase: BBD41_28780.
